# Monobactam biosynthesis - Alnus glutinosa (common alder)
KEGG pathway aglu00261
Organism: Alnus glutinosa (common alder) (Eukaryotes > Plants > Eudicots > Birch family)
Derived from the reference map by orthology, which does not show that the pathway is active here.
Class: Metabolism > Biosynthesis of other secondary metabolites

## Reactions
* L-Aspartate => 4-Phospho-L-aspartate. ATP + L-Aspartate <=> ADP + 4-Phospho-L-aspartate (R00480, EC 2.7.2.4). Catalysed by aspartate kinase: 133860085, 133863867; bifunctional aspartokinase / homoserine dehydrogenase 1: 133862032.
* Sulfate => Adenylyl sulfate. ATP + Sulfate <=> Diphosphate + Adenylyl sulfate (R00529, EC 2.7.7.4). Catalysed by 3'-phosphoadenosine 5'-phosphosulfate synthase: 133871315, 133875020.
* Pyruvate + L-Aspartate 4-semialdehyde => (2S,4S)-4-Hydroxy-2,3,4,5-tetrahydrodipicolinate. L-Aspartate 4-semialdehyde + Pyruvate <=> (2S,4S)-4-Hydroxy-2,3,4,5-tetrahydrodipicolinate + H2O (R10147, EC 4.3.3.7). Catalysed by 4-hydroxy-tetrahydrodipicolinate synthase: 133864122.
* (2S,4S)-4-Hydroxy-2,3,4,5-tetrahydrodipicolinate => 2,3,4,5-Tetrahydrodipicolinate. 2,3,4,5-Tetrahydrodipicolinate + NAD+ + H2O <=> (2S,4S)-4-Hydroxy-2,3,4,5-tetrahydrodipicolinate + NADH + H+ (R04198, EC 1.17.1.8). Catalysed by 4-hydroxy-tetrahydrodipicolinate reductase: 133881790.
* (2S,4S)-4-Hydroxy-2,3,4,5-tetrahydrodipicolinate => 2,3,4,5-Tetrahydrodipicolinate. 2,3,4,5-Tetrahydrodipicolinate + NADP+ + H2O <=> (2S,4S)-4-Hydroxy-2,3,4,5-tetrahydrodipicolinate + NADPH + H+ (R04199, EC 1.17.1.8). Catalysed by 4-hydroxy-tetrahydrodipicolinate reductase: 133881790.

## Other genes on the map
* 133858702: uncharacterized protein LOC133858702 [K00133; EC 1.2.1.11]
